MapMan bin: Cell cycle organisation > mitosis and meiosis > meiotic recombination > meiotic crossover > FIGL1-FLIP meiotic crossover regulator complex > ATPase component FIGL1
Species: Durio zibethinus
Database: MapMan bin assignment (PLAZA 5.0)
Identifier: 13.3.5.5.5.1
Parent bin: Cell cycle organisation > mitosis and meiosis > meiotic recombination > meiotic crossover > FIGL1-FLIP meiotic crossover regulator complex

Genes assigned to this bin (2):
- Duzib106G0743
- Duzib264G0787
